# Mismatch repair - Cardiobacterium hominis
KEGG pathway chj03430
Organism: Cardiobacterium hominis (Prokaryotes > Bacteria > other Gammaproteobacteria > Cardiobacterium)
Genes are placed on KEGG's reference pathway by orthology. The organism may not use every step.
Only part of this genome's gene assignments is listed here.
Class: Genetic Information Processing > Replication and repair

[Genes]
- ligA_2 (NCTC10426_00363): DNA ligase (NAD+) [K01972; EC 6.5.1.2]
- dnaE (NCTC10426_02251): DNA polymerase III subunit alpha [K02337; EC 2.7.7.7]
- dnaN (NCTC10426_00474): DNA polymerase III subunit beta [K02338; EC 2.7.7.7]
- holC (NCTC10426_00323): DNA polymerase III subunit chi [K02339; EC 2.7.7.7]
- holA (NCTC10426_00486): DNA polymerase III subunit delta [K02340; EC 2.7.7.7]
- dnaX_2 (NCTC10426_02413): DNA polymerase III subunit delta' [K02341; EC 2.7.7.7]
- dnaQ (NCTC10426_02177): DNA polymerase III subunit epsilon [K02342; EC 2.7.7.7]
- dnaX_1 (NCTC10426_01920): DNA polymerase III subunit gamma/tau [K02343; EC 2.7.7.7]
- ssb (NCTC10426_02400): single-strand DNA-binding protein [K03111]
- mutS (NCTC10426_00911): DNA mismatch repair protein MutS [K03555]
- mutL (NCTC10426_00081): DNA mismatch repair protein MutL [K03572]
- xseA (NCTC10426_00258): exodeoxyribonuclease VII large subunit [K03601; EC 3.1.11.6]
- xseB (NCTC10426_01057): exodeoxyribonuclease VII small subunit [K03602; EC 3.1.11.6]
- uvrD (NCTC10426_01826): ATP-dependent DNA helicase UvrD/PcrA/SRS2 [K03657; EC 5.6.2.4]
- recJ (NCTC10426_01830): single-stranded-DNA-specific exonuclease [K07462; EC 3.1.-.-]
